EMBL GEMs Desulfocapsa sulfexigens DSM 10523: Histidine metabolism
Organism: Desulfocapsa sulfexigens DSM 10523
9 reactions and 10 genes.
The model file names no subsystems; reactions are grouped by the subsystem or pathway that their identifiers have in BiGG, VMH, KEGG or MetaCyc, so a group may be only a fragment of its pathway.

- H2O + L-Histidinol phosphate -> L-Histidinol + Phosphate in the cytosol. Histidinol-phosphatase (EC 3.1.3.15), encoded by WP_015404668.1 or WP_015405672.1.
- H2O + L-Histidinol + 2 NAD+ -> 3 H+ + L-Histidine + 2 NADH in the cytosol. Histidinol dehydrogenase (EC 1.1.1.23), encoded by WP_015405742.1.
- ATP + Alpha-D-Ribose 5-phosphate <-> AMP + H+ + 5-Phospho-alpha-D-ribose 1-diphosphate in the cytosol. Phosphoribosylpyrophosphate synthetase (EC 2.7.6.1), encoded by WP_015404718.1 or WP_015405736.1.
- ATP + 5-Phospho-alpha-D-ribose 1-diphosphate -> Diphosphate + 1-(5-Phosphoribosyl)-ATP in the cytosol. ATP phosphoribosyltransferase (EC 2.4.2.17), encoded by WP_015405222.1.
- H2O + 1-(5-Phosphoribosyl)-ATP -> H+ + Diphosphate + 1-(5-Phosphoribosyl)-AMP in the cytosol. Phosphoribosyl-ATP pyrophosphatase (EC 3.6.1.31), no gene assigned.
- H2O + 1-(5-Phosphoribosyl)-AMP -> 1-(5-Phosphoribosyl)-5-[(5-phosphoribosylamino)methylideneamino]imidazole-4-carboxamide in the cytosol. Phosphoribosyl-AMP cyclohydrolase (EC 3.5.4.19), encoded by WP_015405223.1.
- 1-(5-Phosphoribosyl)-5-[(5-phosphoribosylamino)methylideneamino]imidazole-4-carboxamide <-> 5-[(5-phospho-1-deoxyribulos-1-ylamino)methylideneamino]-1-(5-phosphoribosyl)imidazole-4-carboxamide in the cytosol. 1-(5-phosphoribosyl)-5-[(5-phosphoribosylamino)methylideneamino)imidazole-4-carboxamide isomerase (EC 5.3.1.16), encoded by WP_015402580.1.
- L-Glutamine + 5-[(5-phospho-1-deoxyribulos-1-ylamino)methylideneamino]-1-(5-phosphoribosyl)imidazole-4-carboxamide -> 5-Amino-1-(5-Phospho-D-ribosyl)imidazole-4-carboxamide + D-erythro-1-(Imidazol-4-yl)glycerol 3-phosphate + L-Glutamate + H+ in the cytosol. Imidazole-glycerol-3-phosphate synthase (EC 4.1.3.-), encoded by WP_015405461.1.
- D-erythro-1-(Imidazol-4-yl)glycerol 3-phosphate -> H2O + 3-(Imidazol-4-yl)-2-oxopropyl phosphate in the cytosol. Imidazoleglycerol-phosphate dehydratase (EC 4.2.1.19), encoded by WP_015405748.1.